Corynebacterium-Pseudopelargi (paromita98/RECONSTRUCTION-OF-GENOME-SCALE-METABOLIC-MODEL): homocysteine and cysteine interconversion
Organism: Corynebacterium pseudopelargi
20 reactions and 2 genes.

1. L-Cystine L-Cysteine-lyase (deaminating) (rxn01735_c0), EC 4.4.1.1, 4.2.1.15
   H2O + L-Cystine ⇌ Pyruvate + NH3 + Thiocysteine  (cytosol)
   Genes: NZ_CP033898_1_538592_539713

2. Selenomethionine methanethiol-lyase (deaminating) (rxn03263_c0), EC 4.4.1.1, 4.2.1.15
   H2O + Selenomethionine ⇌ NH3 + 2-Oxobutyrate + Methaneselenol  (cytosol)
   Genes: NZ_CP033898_1_538592_539713

3. Selenocystathionine Lysteine-lyase (deaminating) (rxn03374_c0), EC 4.4.1.1, 4.2.1.15
   H2O + Selenocystathionine ⇌ NH3 + 2-Oxobutyrate + Selenocysteine  (cytosol)
   Genes: NZ_CP033898_1_538592_539713

4. O-Acetylhomoserine succinate-lyase (adding cysteine) (rxn03382_c0), EC 2.5.1.48
   Selenocysteine + O-Acetylhomoserine ⇌ H+ + Acetate + Selenocystathionine  (cytosol)
   Genes: NZ_CP033898_1_538565_539707

5. O-Acetyl-L-homoserine succinate-lyase (adding cysteine) (rxn02302_c0), EC 2.5.1.48
   O-Acetyl-L-homoserine + L-Cysteine ⇌ H+ + Acetate + Cystathionine  (cytosol)
   Genes: NZ_CP033898_1_538565_539707

6. L-cystathionine cysteine-lyase (deaminating; 2-oxobutanoate-forming) (rxn00742_c0), EC 4.4.1.1, 4.2.1.15
   H2O + Cystathionine → NH3 + 2-Oxobutyrate + L-Cysteine  (cytosol)
   Genes: NZ_CP033898_1_538592_539713

7. L-Cysteine hydrogen-sulfide-lyase (deaminating; pyruvate-forming) (rxn00566_c0), EC 4.4.1.1, 4.2.1.15
   H2O + L-Cysteine → H+ + Pyruvate + NH3 + H2S  (cytosol)
   Genes: NZ_CP033898_1_538592_539713

8. O4-succinyl-L-homoserine:hydrogen sulfide S-(3-amino-3-carboxypropyl)transferase (rxn05957_c0), EC 2.5.1.48
   H2S + O-Succinyl-L-homoserine ⇌ Succinate + Homocysteine  (cytosol)
   Genes: NZ_CP033898_1_538565_539707

9. O-Succinyl-L-homoserine succinate-lyase (adding cysteine) (rxn01816_c0), EC 2.5.1.48
   H+ + Succinate + Cystathionine ⇌ L-Cysteine + O-Succinyl-L-homoserine  (cytosol)
   Genes: NZ_CP033898_1_538565_539707

10. O-Succinyl-L-homoserine succinate-lyase (adding cysteine) (rxn15395_c0), EC 2.5.1.48
   L-Cysteine + O-Succinyl-L-homoserine ⇌ H+ + Succinate + (2R)-2-azaniumyl-4-{[(2R)-2-azaniumyl-2-carboxylatoethyl]sulfanyl}butanoate  (cytosol)
   Genes: NZ_CP033898_1_538565_539707

11. O4-succinyl-L-homoserine:L-selenocysteine Se-(3-amino-3-carboxypropyl)transferase (rxn03383_c0), EC 2.5.1.48
   Selenocysteine + O-Succinylhomoserine ⇌ H+ + Succinate + Selenocystathionine  (cytosol)
   Genes: NZ_CP033898_1_538565_539707

12. Selenocystathionine L-homocysteine-lyase (deaminating) (rxn03379_c0), EC 4.4.1.13, 4.4.1.6, 4.4.1.8
   H2O + Selenocystathionine → Pyruvate + NH3 + Selenohomocysteine  (cytosol)

13. O-phosphorylhomoserine:selenocysteine Se-(3-amino-3-carboxypropyl)transferase (rxn06820_c0), EC 2.5.1.48
   Selenocysteine + O-Phosphorylhomoserine ⇌ Phosphate + H+ + Selenocystathionine  (cytosol)
   Genes: NZ_CP033898_1_538565_539707

14. L-cystathionine L-homocysteine-lyase (deaminating; pyruvate-forming) (rxn15166_c0), EC 4.4.1.13, 4.4.1.6, 4.4.1.8
   H2O + (2R)-2-azaniumyl-4-{[(2R)-2-azaniumyl-2-carboxylatoethyl]sulfanyl}butanoate → Pyruvate + NH3 + Homocysteine  (cytosol)

15. O-succinylhomoserine lyase (methanethiol) (rxn09948_c0), EC 2.5.1.48
   MTTL + O-Succinyl-L-homoserine → H+ + L-Methionine + Succinate  (cytosol)
   Genes: NZ_CP033898_1_538565_539707

16. Cystathionine L-homocysteine-lyase (deaminating) (rxn00950_c0), EC 4.4.1.13, 4.4.1.6, 4.4.1.8
   H2O + Cystathionine → Pyruvate + NH3 + Homocysteine  (cytosol)

17. O-phosphorylhomoserine:selenocysteine Se-(3-amino-3-carboxypropyl)transferase (rxn15500_c0), EC 2.5.1.48
   O-Phospho-L-homoserine + Selenocysteine → Phosphate + Selenocystathionine  (cytosol)
   Genes: NZ_CP033898_1_538565_539707

18. S-Alkyl-L-cysteine alkylthiol-lyase (deaminating) (rxn06282_c0), EC 4.4.1.13, 4.4.1.6, 4.4.1.8
   H2O + H+ + S-Alkyl-L-cysteine → Pyruvate + NH3 + Alkyl thiol  (cytosol)

19. RS-CH2-CH(NH3+)COO- thiol-lyase (deaminating) (rxn06404_c0), EC 4.4.1.13, 4.4.1.6, 4.4.1.8
   H2O + H+ + S-Aryl-L-cysteine → Pyruvate + NH3 + RSH  (cytosol)

20. 2-Aminobut-2-enoate aminohydrolase (spontaneous) (rxn14167_c0), EC 4.4.1.1, 4.2.1.15
   H2O + 2-Aminobut-2-enoate → NH3 + 2-Oxobutyrate  (cytosol)
   Genes: NZ_CP033898_1_538592_539713